EMBL GEMs Clostridium taeniosporum 1 k: Central Metabolism
Organism: Clostridium taeniosporum 1 k
3 reactions and 4 genes.
The model file names no subsystems; reactions are grouped by the subsystem or pathway that their identifiers have in BiGG, VMH, KEGG or MetaCyc, so a group may be only a fragment of its pathway.

- Myo-Inositol + NAD+ → H+ + NADH + 2-Inosose in the cytosol. Inositol 2-dehydrogenase (EC 1.1.1.18), encoded by WP_069680648.1.
- Acetoacetate + Succinyl-CoA → Acetoacetyl-CoA + Succinate in the cytosol. 3-oxoacid CoA-transferase (Succinyl-CoA: acetoacetate) (EC 2.8.3.5), encoded by WP_069679035.1 or WP_069679816.1.
- ATP + Phosphate + Pyruvate → AMP + H+ + Phosphoenolpyruvate + Diphosphate in the cytosol. Pyruvate,phosphate dikinase. (EC 2.7.9.1), encoded by WP_069679151.1.

Genes: WP_069680648.1, WP_069679035.1, WP_069679816.1, WP_069679151.1